PpGpp biosynthesis in Dialister succinatiphilus YIT 11850

Class: Purine metabolism. Proteins placed by automatic annotation (unreviewed entries).

Sub-pathway: ppGpp from GTP
Step 1 of 2: GTP diphosphokinase (EC 2.7.6.5). Genes: HMPREF9453_00751 (H1CZF8)
  GTP + ATP = guanosine 3'-diphosphate 5'-triphosphate + AMP [RHEA:22088]

Not placed at a step:
Other members. Genes: HMPREF9453_01550 (H1D1R2)
